Transport, Outer Membrane in Legionella clemsonensis CDC D5610
Subsystem of EMBL GEMs Legionella clemsonensis CDC D5610, a genome-scale metabolic model of Legionella clemsonensis CDC D5610. It holds 22 reactions and 8 genes.
The model file names no subsystems; reactions are grouped by the subsystem or pathway that their identifiers have in BiGG, VMH, KEGG or MetaCyc, so a group may be only a fragment of its pathway.

- 3,4-Dihydroxybenzoate [extracellular space] ⇌ 3,4-Dihydroxybenzoate [periplasm]. 3,4DHBZt2, encoded by WP_094092204.1.
- 4-Hydroxybenzaldehyde [extracellular space] ⇌ 4-Hydroxybenzaldehyde [periplasm]. 4-hydroxybenzaldehyde transport via diffusion (extracellular to periplasm), encoded by WP_094090445.1.
- 4-Hydroxybenzoate [extracellular space] ⇌ 4-Hydroxybenzoate [periplasm]. 4-Hydroxybenzoate transport (extracellular), encoded by WP_094090445.1.
- Arsenate [extracellular space] ⇌ Arsenate [periplasm]. Arsenate transporter (extracellular to periplasm), encoded by WP_094090445.1.
- Benzaldehyde [periplasm] ⇌ Benzaldehyde [extracellular space]. Benzaldehyde transport via diffusion (Extra-organism to periplasm), encoded by WP_094090445.1.
- Benzoate [extracellular space] ⇌ Benzoate [periplasm]. Benzoate transport via diffusion (extracellular to periplasm), encoded by WP_094090445.1.
- Dodecanoate (n-C12:0) [extracellular space] → Dodecanoate (n-C12:0) [periplasm]. Fatty acid (dodecanoate) transport via facilitated irreversible diffusion (extracellular to periplasm), encoded by WP_094092262.1.
- Guanine [extracellular space] ⇌ Guanine [periplasm]. Guanine transport via diffusion (extracellular to periplasm), encoded by WP_094090445.1.
- Hexadecanoate (n-C16:0) [extracellular space] → Hexadecanoate (n-C16:0) [periplasm]. Hexadecanoate transport via facilitated irreversible diffusion (extracellular to periplasm), encoded by WP_094092262.1.
- Hexadecenoate (n-C16:1) [extracellular space] → Hexadecenoate (n-C16:1) [periplasm]. Hexadecenoate transport via facilitated irreversible diffusion (extracellular to periplasm), encoded by WP_094092262.1.
- Isobutyrate [extracellular space] ⇌ Isobutyrate [periplasm]. Isobutyrate transport via diffusion (extracellular to periplasm), encoded by WP_094090445.1.
- KDO(2)-lipid IV(A) [periplasm] → KDO(2)-lipid IV(A) [extracellular space]. KDO(2)-lipid IV A transport via vector (periplasm to extracellular), no gene assigned.
- Octadecanoate (n-C18:0) [extracellular space] → Octadecanoate (n-C18:0) [periplasm]. Octadecanoate transport via facilitated irreversible diffusion (extracellular to periplasm), encoded by WP_094092262.1.
- Octadecenoate (n-C18:1) [extracellular space] → Octadecenoate (n-C18:1) [periplasm]. Octadecenoate (n-C18:1) transport via facilitated irreversible diffusion (extracellular to periplasm), encoded by WP_094092262.1.
- H+ [periplasm] + Salmochelin-S4-Fe-III [extracellular space] → H+ [cytosol] + Salmochelin-S4-Fe-III [periplasm]. Salmochelin S4 Fe III transport via ton system extracellular, no gene assigned.
- Toluene [extracellular space] ⇌ Toluene [periplasm]. Toluene  outer membrane porin transport, encoded by WP_094090445.1.
- Tetradecanoate (n-C14:0) [extracellular space] → Tetradecanoate (n-C14:0) [periplasm]. Tetradecanoate transport via facilitated irreversible diffusion (extracellular to periplasm), encoded by WP_094092262.1.
- Tetradecenoate (n-C14:1) [extracellular space] → Tetradecenoate (n-C14:1) [periplasm]. Tetradecenoate transport via facilitated irreversible diffusion (extracellular to periplasm), encoded by WP_094092262.1.
- Novobiocin [extracellular space] ⇌ Novobiocin [periplasm]. Novobiocin transport via diffusion (extracellular to periplasm), spontaneous (no gene).
- H+ [periplasm] + Novobiocin [periplasm] → H+ [cytosol] + Novobiocin [extracellular space]. Novobiocin transport via TolC system, encoded by (WP_094090525.1 and WP_094091550.1 and WP_094092269.1) or (WP_094090731.1 and WP_094091550.1 and WP_094091662.1) or (WP_094090731.1 and WP_094091550.1 and WP_094092269.1).
- Rifampin [extracellular space] ⇌ Rifampin [periplasm]. Rifampin transport via diffusion (extracellular to periplasm), spontaneous (no gene).
- H+ [periplasm] + Rifampin [periplasm] → H+ [cytosol] + Rifampin [extracellular space]. Rifampin transport via TolC system, encoded by (WP_094090525.1 and WP_094091550.1 and WP_094092269.1) or (WP_094090731.1 and WP_094091550.1 and WP_094091662.1) or (WP_094090731.1 and WP_094091550.1 and WP_094092269.1).